putrescine biosynthesis II

Organism: Mimulus guttatus
Source: MguttatusCyc enzyme list, placed on PMN pathways by enzyme name (computationally predicted pathway/genome database)

Identifier: PWY-43
Pathway class: Putrescine Biosynthesis
Part of: superpathway of polyamine biosynthesis II
Linked pathways: putrescine -> spermidine biosynthesis I
Evidence in the reference record: computational

Summary (from the reference record of this pathway):
General Information: The polyamines (the most common of which are putrescine, spermidine and spermine) are a group of positively charged organic polycations that are involved in many biological processes, including binding to nucleic acids, stabilizing membranes, and stimulating several enzymes. In plants, polyamines have been involved in senescence and morphogenesis [PMID 11537482]. Their specific molecular functions in vivo are however not yet fully understood. putrescine and spermidine are found in all life forms, and spermine is found mostly in eukaryotes. putrescine is formed from L-arginine by arginine decarboxylase (ADC) (this pathway or, putatively, via putrescine biosynthesis I). [Note: putrescine can also be formed directly from L-ornithine by ornithine decarboxylase (ODC; EC 4.1.1.7). However, it has been shown in the literature that Arabidopsis thaliana most likely lacks enzymes catalyzing reaction EC 4.1.1.17 [PMID 11576438] (but is present in other plant species).] There are two flavors of the ADC pathway. In both cases L-arginine is first converted to agmatine by a biosynthetic arginine decarboxylase. However, in enterobacteria and mycobacteria agmatine is converted directly to putrescine by the enzyme agmatinase (this pathway), while in higher plants, Pseudomonas spp., Aeromonas spp., and lactic bacteria, agmatine is first hydrolyzed by agmatine deiminase into N-carbamoylputrescine and ammonia, and putrescine is formed by removal of the ureido group from N-carbamoylputrescine by the enzyme N-carbamoylputrescine amidohydrolase (this pathway).

Reaction steps:
1. L-arginine + H+ => agmatine + CO2 (EC 4.1.1.19; ARGDECARBOX-RXN; location: periplasm (sensu Gram-negative Bacteria), cytosol)
   enzyme: arginine decarboxylase, biosynthetic, encoded by Migut.L01912, Migut.L00572, Migut.L00391, Migut.B00849, Migut.B00171, Migut.N01279
2. H2O + agmatine => ammonium + N-carbamoylputrescine (EC 3.5.3.12; AGMATINE-DEIMINASE-RXN)
   enzyme: agmatine deaminase, encoded by Migut.J01255
3. 2 H+ + N-carbamoylputrescine + H2O => putrescine + CO2 + ammonium (EC 3.5.1.53; N-CARBAMOYLPUTRESCINE-AMIDASE-RXN)
   enzyme: N-carbamoylputrescine amidohydrolase, encoded by Migut.N02484

Genes (8): Migut.L01912, Migut.L00572, Migut.L00391, Migut.B00849, Migut.B00171, Migut.N01279, Migut.J01255, Migut.N02484
